Hexose metabolism in Streptomyces lonarensis

Class: Carbohydrate metabolism. Proteins placed by automatic annotation (unreviewed entries).

Member: aldose 1-epimerase (EC 5.1.3.3). Genes: HCN56_10745 (A0A7X6HYW9)
  alpha-D-glucose = beta-D-glucose [RHEA:10264]
